Organism: Segatella baroniae B14. Proteins placed by automatic annotation (unreviewed entries).

Member: fructose-bisphosphatase (EC 3.1.3.11). Genes: fbp (PBR_2134, D8DY94)
  beta-D-fructose 1,6-bisphosphate + H2O = beta-D-fructose 6-phosphate + phosphate [RHEA:11064]
Member: glucose-6-phosphate isomerase (EC 5.3.1.9). Genes: pgi (PBR_1790, D8DW79)
  alpha-D-glucose 6-phosphate = beta-D-fructose 6-phosphate [RHEA:11816]
Member: triose-phosphate isomerase (EC 5.3.1.1). Genes: tpiA_2 (PBR_1684, D8DVS6)
  D-glyceraldehyde 3-phosphate = dihydroxyacetone phosphate [RHEA:18585]
Member: phosphoenolpyruvate carboxykinase (ATP) (EC 4.1.1.49). Genes: pckA (PBR_0539, D8DZS4)
  oxaloacetate + ATP = phosphoenolpyruvate + ADP + CO2 [RHEA:18617]

Pathway: gluconeogenesis (carbohydrate biosynthesis) in Segatella baroniae B14.
